EMBL GEMs Thiorhodospira sibirica ATCC 700588: Nucleotides
Organism: Thiorhodospira sibirica ATCC 700588
3 reactions and 3 genes.
The model file names no subsystems; reactions are grouped by the subsystem or pathway that their identifiers have in BiGG, VMH, KEGG or MetaCyc, so a group may be only a fragment of its pathway.

1. Adenylate kinase (CPK1)
   CMP + CTP ⇌ 2 CDP  (cytosol)
   Genes: WP_006788163.1

2. Adenylate kinase (CYTK2_1)
   CTP + DCMP ⇌ CDP + DCDP  (cytosol)
   Genes: WP_006788163.1

3. Sulfate adenylyltransferase (SADT), EC 2.7.7.4
   ATP + H+ + Sulfate → Adenosine 5'-phosphosulfate + Diphosphate  (cytosol)
   Genes: WP_006787360.1 and WP_006787361.1

Genes: WP_006788163.1, WP_006787360.1, WP_006787361.1